One subsystem of EMBL GEMs Psychrobacter alimentarius PAMC 27889, a genome-scale metabolic model of Psychrobacter alimentarius PAMC 27889: 16 reactions and 15 genes.
The model file names no subsystems; reactions are grouped by the subsystem or pathway that their identifiers have in BiGG, VMH, KEGG or MetaCyc, so a group may be only a fragment of its pathway.

- D-Arabinose 5-phosphate + H2O + Phosphoenolpyruvate => 3-Deoxy-D-manno-octulosonate 8-phosphate + Phosphate in the cytosol. 3-deoxy -D-manno-octulosonic -acid 8-phosphate synthase (EC 2.5.1.55), encoded by kdsA.
- H2O + 3-Deoxy-D-manno-octulosonate 8-phosphate => 3-Deoxy-D-manno-2-octulosonate + Phosphate in the cytosol. 3-deoxy-manno-octulosonate-8-phosphatase (EC 3.1.3.45), encoded by A3K91_RS07545.
- CTP + 3-Deoxy-D-manno-2-octulosonate => CMP-3-deoxy-D-manno-octulosonate + Diphosphate in the cytosol. 3-deoxy-manno-octulosonate cytidylyltransferase (EC 2.7.7.38), encoded by kdsB.
- CMP-3-deoxy-D-manno-octulosonate + 2,3,2'3'-Tetrakis(beta-hydroxymyristoyl)-D-glucosaminyl-1,6-beta-D-glucosamine 1,4'-bisphosphate => CMP + H+ + KDO-lipid IV(A) in the cytosol. 3-deoxy-D-manno-octulosonic acid transferase (EC 2.4.99.12), encoded by A3K91_RS03975.
- CMP-3-deoxy-D-manno-octulosonate + KDO-lipid IV(A) => CMP + H+ + KDO(2)-lipid IV(A) in the cytosol. 3-deoxy-D-manno-octulosonic acid transferase (EC 2.4.99.13), encoded by A3K91_RS03975.
- Dodecanoyl-ACP (n-C12:0ACP) + KDO(2)-lipid IV(A) => Acyl carrier protein + KDO(2)-lipid IV(A) with laurate in the cytosol. Endotoxin Synthesis (lauroyl transferase) (EC 2.3.1.241), encoded by A3K91_RS09750.
- (R)-3-Hydroxytetradecanoyl-[acyl-carrier protein] + UDP-N-acetyl-D-glucosamine <=> Acyl carrier protein + UDP-3-O-(3-hydroxytetradecanoyl)-N-acetylglucosamine in the cytosol. UDP-N-acetylglucosamine acyltransferase (EC 2.3.1.129), encoded by lpxA or (acpP and lpxA).
- H2O + UDP-3-O-(3-hydroxytetradecanoyl)-N-acetylglucosamine => Acetate + UDP-3-O-(3-hydroxytetradecanoyl)-D-glucosamine in the cytosol. UDP-3-O-acetylglucosamine deacetylase (EC 3.5.1.108), encoded by WP_084387342.1.
- (R)-3-Hydroxytetradecanoyl-[acyl-carrier protein] + UDP-3-O-(3-hydroxytetradecanoyl)-D-glucosamine => Acyl carrier protein + H+ + UDP-2,3-bis(3-hydroxytetradecanoyl)glucosamine in the cytosol. UDP-3-O-(3-hydroxymyristoyl)glucosamine acyltransferase (EC 2.3.1.191), encoded by lpxD.
- 2,3-Bis(3-hydroxytetradecanoyl)-beta-D-glucosaminyl 1-phosphate + UDP-2,3-bis(3-hydroxytetradecanoyl)glucosamine => H+ + Lipid A Disaccharide + UDP in the cytosol. Lipid A disaccaride synthase (EC 2.4.1.182), encoded by lpxB.
- ATP + Lipid A Disaccharide => ADP + H+ + 2,3,2'3'-Tetrakis(beta-hydroxymyristoyl)-D-glucosaminyl-1,6-beta-D-glucosamine 1,4'-bisphosphate in the cytosol. Tetraacyldisaccharide 4'kinase (EC 2.7.1.130), encoded by lpxK.
- H2O + UDP-2,3-bis(3-hydroxytetradecanoyl)glucosamine => 2 H+ + 2,3-Bis(3-hydroxytetradecanoyl)-beta-D-glucosaminyl 1-phosphate + UMP in the cytosol. UDP-sugar hydrolase (EC 3.6.1.54), encoded by A3K91_RS09670.
- KDO(2)-lipid IV(A) with laurate + Myristoyl-ACP (n-C14:0ACP) => Acyl carrier protein + KDO(2)-lipid (A) in the cytosol. Endotoxin Synthesis (myristoyl transferase) (EC 2.3.1.243), no gene assigned.
- ATP [cytosol] + H2O [cytosol] + KDO(2)-lipid (A) [cytosol] => ADP [cytosol] + H+ [cytosol] + Phosphate [cytosol] + KDO(2)-lipid (A) [periplasm]. Lipid A transport via ABC system (periplasm), encoded by A3K91_RS00505 or WP_062844559.1.
- KDO(2)-lipid (A) + Phosphatidylethanolamine (dihexadec-9enoyl, n-C16:1) => 1,2-Diacyl-sn-glycerol (dihexadec-9-enoyl, n-C16:1) + Phosphoethanolamine KDO(2)-lipid (A) in the periplasm. Phosphoethanolamine transferase (c-C16:1), encoded by A3K91_RS03935.
- Phosphoethanolamine KDO(2)-lipid (A) [periplasm] => Phosphoethanolamine KDO(2)-lipid (A) [extracellular space]. Phosphoethanolamine lipid A transport via vector (periplasm to extracellular), no gene assigned.

Genes: A3K91_RS09750, kdsB, A3K91_RS07545, kdsA, A3K91_RS00505, WP_062844559.1, lpxB, A3K91_RS03975, A3K91_RS03935, lpxK, lpxD, lpxA, acpP, WP_084387342.1, A3K91_RS09670

Subsystem: Lipopolysaccharide Biosynthesis / Recycling